Type II secretion/Type IV pili in [Phormidium] sp. ETS-05

Genome GCF_016446395.1 (Cyanobacteriota); 12 of 27 orthologous groups present.

- GspE, Type II secretion system/type IV pilus assembly ATPase GspE/PulE/PilB (COG2804): HEQ85_RS06295 (WP_199248772.1, 675 aa)
- GspF, Type II secretion system/type IV pilus membrane platform protein GspF/PulF/PilC (COG1459): HEQ85_RS06285 (WP_199248770.1, 373 aa)
- GspL, Type II secretion system/type IV pilus alignment protein GspL/PulL/PilM (COG4972): HEQ85_RS25100 (WP_233258418.1, 360 aa)
- GspM, Type II secretion system/type IV pilus alignment protein GspM/PulM/PilN (COG3166): HEQ85_RS25095 (WP_199247386.1, 260 aa)
- GspO, Type II secretion system/type IV prepilin peptidase GspO/PulO/PilD (COG1989): HEQ85_RS19490 (WP_199246260.1, 273 aa)
- GspO, Type II secretion system/type IV prepilin peptidase GspO/PulO/PilD (COG2165): HEQ85_RS10660 (WP_199249495.1, 181 aa), HEQ85_RS15905 (WP_199245466.1, 224 aa)
- ComE, Type II secretion system/DNA uptake membrane channel ComE/HofQ (COG4796): HEQ85_RS25085 (WP_199250643.1, 776 aa)
- PulJ, Type II secretion system protein PulJ/XcpW (COG4795): HEQ85_RS15910 (WP_199245467.1, 375 aa)
- PilO, Type II secretion system/type IV pilus alignment protein PilO (COG3167): HEQ85_RS25090 (WP_199247385.1, 278 aa)
- PilF, Type IV pilus assembly pilotin PilF, contains TPR repeats (COG3063): HEQ85_RS00690 (WP_199247876.1, 602 aa), HEQ85_RS01190 (WP_199247959.1, 740 aa), HEQ85_RS17770 (WP_199245895.1, 518 aa), HEQ85_RS22005 (WP_199246660.1, 572 aa), HEQ85_RS23795 (WP_199247150.1, 492 aa), HEQ85_RS25450 (WP_199247446.1, 245 aa)
- PilJ, PilJ domain of type IV pilus chemoreceptor PilJ (COG6004): HEQ85_RS09875 (WP_233258651.1, 808 aa), HEQ85_RS18630 (WP_199246126.1, 492 aa)
- PilT, Type IV pilus retraction ATPase PilT/PilU (COG2805): HEQ85_RS06290 (WP_199248771.1, 369 aa), HEQ85_RS26665 (WP_233258441.1, 450 aa)
Not found in this genome: EpsS (COG6003), FimT (COG4970), GspC (COG3031), GspD (COG1450), GspN (COG6001), GspS (COG6002), FimV (COG3170), PilA (COG4969), PilE (COG4968), PilV (COG4967), PilW (COG4966), PilX (COG4726), PilY1 (COG3419), PilX2 (COG6006), PilY2 (COG6005)
